One subsystem of EMBL GEMs Altererythrobacter ishigakiensis NBRC 107699, a genome-scale metabolic model of Altererythrobacter ishigakiensis NBRC 107699: 17 reactions and 15 genes.
The model file names no subsystems; reactions are grouped by the subsystem or pathway that their identifiers have in BiGG, VMH, KEGG or MetaCyc, so a group may be only a fragment of its pathway.

reaction | equation | compartment | EC | gene rule | PMID
Alcohol dehydrogenase (ethanol, NADP) | Ethanol + NADP+ <=> Acetaldehyde + H+ + NADPH | cytosol | 1.1.1.1, 1.1.1.184, 1.1.1.2 | WP_067596492.1 | -
Enolase | D-Glycerate 2-phosphate <=> H2O + Phosphoenolpyruvate | cytosol | 4.2.1.11 | WP_067602843.1 | -
Pyruvate kinase | ADP + H+ + Phosphoenolpyruvate => ATP + Pyruvate | cytosol | 2.7.1.40 | WP_067600458.1 or WP_067601812.1 | -
Glucose 6 phosphate isomerase | Beta D glucose 6 phosphate <=> D-Fructose 6-phosphate | cytosol | 5.3.1.9 | WP_067600300.1 | -
Phosphofructokinase | ATP + D-Fructose 6-phosphate => ADP + D-Fructose 1,6-bisphosphate + H+ | cytosol | 2.7.1.11 | WP_067601021.1 | -
Fructose-bisphosphate aldolase | D-Fructose 1,6-bisphosphate <=> Dihydroxyacetone phosphate + Glyceraldehyde 3-phosphate | cytosol | 4.1.2.13 | WP_067600103.1 | -
Triose-phosphate isomerase | Dihydroxyacetone phosphate <=> Glyceraldehyde 3-phosphate | cytosol | 5.3.1.1 | WP_067599567.1 | -
Glyceraldehyde-3-phosphate dehydrogenase | Glyceraldehyde 3-phosphate + NAD+ + Phosphate <=> 3-Phospho-D-glyceroyl phosphate + H+ + NADH | cytosol | 1.2.1.59 | WP_067600108.1 | -
Glyceraldehyde-3-phosphate dehydrogenase (NAD(P)+) (phosphorylating) | 3-Phospho-D-glyceroyl phosphate + H+ + NADPH => Glyceraldehyde 3-phosphate + NADP+ + Phosphate | cytosol | 1.2.1.59 | WP_067600108.1 | -
Fructose-bisphosphatase | D-Fructose 1,6-bisphosphate + H2O => D-Fructose 6-phosphate + Phosphate | cytosol | 3.1.3.11 | WP_067597219.1 | -
Glucose-6-phosphate isomerase | D-Glucose 6-phosphate <=> D-Fructose 6-phosphate | cytosol | 5.3.1.9 | WP_067600300.1 | -
Hexokinase (D-glucose:ATP) | ATP + D-Glucose => ADP + D-Glucose 6-phosphate + H+ | cytosol | 2.7.1.2 | WP_067601538.1 | -
PEPCK re | GTP + Oxaloacetate => CO2 + GDP + Phosphoenolpyruvate | cytosol | 4.1.1.32 | WP_067602968.1 | -
Phosphoglycerate mutase | D-Glycerate 2-phosphate <=> 3-Phospho-D-glycerate | cytosol | 5.4.2.12 | WP_067596550.1 or WP_067602312.1 | -
Glycogen phosphorylase | Glycogen + Phosphate => D-Glucose 1-phosphate | cytosol | - | - | -
Glucose-1-phosphate adenylyltransferase | ATP + D-Glucose 1-phosphate + H+ => ADPglucose + Diphosphate | cytosol | 2.7.7.27 | WP_067596627.1 | -
Glycogen synthase (ADPGlc) | ADPglucose => ADP + Glycogen + H+ | cytosol | 2.4.1.21 | - | -

Subsystem: Glycolysis / Gluconeogenesis